Limonene and pinene degradation - Chryseolinea soli
KEGG pathway chk00903
Organism: Chryseolinea soli (Prokaryotes > Bacteria > Bacteroidota > Chryseolinea)
Projected from a reference pathway through KEGG orthologs, so not all of it need apply to this organism.
Class: Metabolism > Metabolism of terpenoids and polyketides

Reactions:
  (3S,6R)-6-Isopropenyl-3-methyl-2-oxo-oxepanone => (5R)-6-Hydroxy-5-isopropenyl-2-methylhexanoate. (3S,6R)-6-Isopropenyl-3-methyl-2-oxo-oxepanone + H2O <=> (5R)-6-Hydroxy-5-isopropenyl-2-methylhexanoate (R06391, EC 3.1.1.83). Catalysed by epsilon-lactone hydrolase: D4L85_05155, D4L85_30975, D4L85_31690, D4L85_15065.
  (4R,7R)-4-Isopropenyl-7-methyl-2-oxo-oxepanone => (3R)-6-Hydroxy-3-isopropenyl-heptanoate. (4R,7R)-4-Isopropenyl-7-methyl-2-oxo-oxepanone + H2O <=> (3R)-6-Hydroxy-3-isopropenyl-heptanoate (R06390, EC 3.1.1.83). Catalysed by epsilon-lactone hydrolase: D4L85_05155, D4L85_30975, D4L85_31690, D4L85_15065.
  Perillyl aldehyde => Perillic acid. Perillyl aldehyde + H2O + NAD+ <=> Perillic acid + NADH + H+ (R06366, EC 1.2.1.3). Catalysed by aldehyde dehydrogenase (NAD+): D4L85_07705, D4L85_31480.
  (3S,6S)-6-Isopropenyl-3-methyl-2-oxo-oxepanone => (5S)-6-Hydroxy-5-isopropenyl-2-methylhexanoate. (3S,6S)-6-Isopropenyl-3-methyl-2-oxo-oxepanone + H2O <=> (5S)-6-Hydroxy-5-isopropenyl-2-methylhexanoate (R06393, EC 3.1.1.83). Catalysed by epsilon-lactone hydrolase: D4L85_05155, D4L85_30975, D4L85_31690, D4L85_15065.
  (4S,7R)-4-Isopropenyl-7-methyl-2-oxo-oxepanone => (3S)-6-Hydroxy-3-isopropenyl-heptanoate. (4S,7R)-4-Isopropenyl-7-methyl-2-oxo-oxepanone + H2O <=> (3S)-6-Hydroxy-3-isopropenyl-heptanoate (R06392, EC 3.1.1.83). Catalysed by epsilon-lactone hydrolase: D4L85_05155, D4L85_30975, D4L85_31690, D4L85_15065.
